Organism: Ostreococcus lucimarinus
Source: MapMan bin assignment (Mercator4 X4, Ensembl Plants 39)

NDUFA2 component (1):
- OSTLU_27581 (hypothetical protein)

NDUFA5 component (1):
- OSTLU_9445 (hypothetical protein)

NDUFA6 component (1):
OSTLU_9210

NDUFA8 component (1):
OSTLU_34652

NDUFA9 component (1):
OSTLU_26150

NDUFA12 component (1):
OSTLU_40699

NDUFA13 component (1):
- OSTLU_16353 (hypothetical protein)

MapMan bin: Cellular respiration > oxidative phosphorylation > NADH dehydrogenase complex > non-core components > alpha subcomplex
Identifier: 2.4.1.4.1
Parent bin: Cellular respiration > oxidative phosphorylation > NADH dehydrogenase complex > non-core components
Child terms with annotated genes: Cellular respiration > oxidative phosphorylation > NADH dehydrogenase complex > non-core components > alpha subcomplex > NDUFA2 component (1); Cellular respiration > oxidative phosphorylation > NADH dehydrogenase complex > non-core components > alpha subcomplex > NDUFA5 component (1); Cellular respiration > oxidative phosphorylation > NADH dehydrogenase complex > non-core components > alpha subcomplex > NDUFA6 component (1); Cellular respiration > oxidative phosphorylation > NADH dehydrogenase complex > non-core components > alpha subcomplex > NDUFA8 component (1); Cellular respiration > oxidative phosphorylation > NADH dehydrogenase complex > non-core components > alpha subcomplex > NDUFA9 component (1); Cellular respiration > oxidative phosphorylation > NADH dehydrogenase complex > non-core components > alpha subcomplex > NDUFA12 component (1); Cellular respiration > oxidative phosphorylation > NADH dehydrogenase complex > non-core components > alpha subcomplex > NDUFA13 component (1)
